Organism: Zoysia japonica ssp. nagirizaki
Source: MapMan bin assignment (PLAZA 5.0)

Genes assigned to this bin (1):
- Zjn_sc00130.1.g00290.1.am.mk

MapMan bin: External stimuli response > symbiont > arbuscule branching > GRAS transcription factor (RAM1)
Identifier: 26.10.2.1
Parent bin: External stimuli response > symbiont > arbuscule branching
